A KEGG organism pathway
Organism: Thiothrix lacustris (Prokaryotes > Bacteria > other Gammaproteobacteria > Thiothrix)
Derived from the reference map by orthology, which does not show that the pathway is active here.

[Reaction sequence 1]
(1) Acetyl-CoA <=> Acetyl phosphate. Acetyl-CoA + Orthophosphate <=> CoA + Acetyl phosphate (R00230, EC 2.3.1.8). Catalysed by phosphate acetyltransferase: pta (RCF98_02905).
(2) Acetyl phosphate <=> Acetate. ATP + Acetate <=> ADP + Acetyl phosphate (R00315, EC 2.7.2.1). Catalysed by acetate kinase: RCF98_02900.

[Further reactions]
L-Alanine <=> Pyruvate. L-Alanine + NAD+ + H2O <=> Pyruvate + Ammonia + NADH + H+ (R00396, EC 1.4.1.1). Catalysed by alanine dehydrogenase: ald (RCF98_05255).

Name of this pathway: Taurine and hypotaurine metabolism - Thiothrix lacustris
KEGG pathway tlc00430
Class: Metabolism > Metabolism of other amino acids

[Modules complete in this genome]
Phosphate acetyltransferase-acetate kinase pathway, acetyl-CoA => acetate (M00579)
